FAD biosynthesis in Halomonas shengliensis

Class: Cofactor biosynthesis. Proteins placed by automatic annotation (unreviewed entries).

Sub-pathway: FAD from FMN
Step 1 of 1: FAD synthase (EC 2.7.7.2); riboflavin kinase (EC 2.7.1.26). Genes: SAMN04487957_11322 (A0A1H0MS53)
  FMN + ATP + H(+) = FAD + diphosphate [RHEA:17237]
  riboflavin + ATP = FMN + ADP + H(+) [RHEA:14357]
